Protoheme biosynthesis in Vicugna pacos

Class: Porphyrin-containing compound metabolism. Proteins placed by automatic annotation (unreviewed entries).

Sub-pathway: protoheme from protoporphyrin-IX
Step 1 of 1: protoporphyrin ferrochelatase (EC 4.98.1.1). Genes: FECH (A0A6J0AMQ2)
  heme b + 2 H(+) = protoporphyrin IX + Fe(2+) [RHEA:22584]
